Organism: Aeromicrobium fastidiosum. Proteins placed by automatic annotation (unreviewed entries).

Sub-pathway: menaquinol from 1,4-dihydroxy-2-naphthoate
Step 1 of 2: 1,4-dihydroxy-2-naphthoate polyprenyltransferase (EC 2.5.1.74). Genes: menA (ESP62_015800, A0A641AKK0)
  an all-trans-polyprenyl diphosphate + 1,4-dihydroxy-2-naphthoate + H(+) = a 2-demethylmenaquinol + CO2 + diphosphate [RHEA:26478]
Step 2 of 2: demethylmenaquinone methyltransferase (EC 2.1.1.163). Genes: menG (ESP62_015740, A0A641AKJ0)
  a 2-demethylmenaquinol + S-adenosyl-L-methionine = a menaquinol + S-adenosyl-L-homocysteine + H(+) [RHEA:42640]

Not placed at a step:
Member: o-succinylbenzoate synthase (EC 4.2.1.113). Genes: menC (ESP62_015780, A0A641AJF5)
  (1R,6R)-6-hydroxy-2-succinyl-cyclohexa-2,4-diene-1-carboxylate = 2-succinylbenzoate + H2O [RHEA:10196]
Member: 2-succinyl-5-enolpyruvyl-6-hydroxy-3-cyclohexene-1-carboxylic-acid synthase (EC 2.2.1.9). Genes: menD (ESP62_015775, A0A641AIZ2)
  isochorismate + 2-oxoglutarate + H(+) = 5-enolpyruvoyl-6-hydroxy-2-succinyl-cyclohex-3-ene-1-carboxylate + CO2 [RHEA:25593]
Member: 1,4-dihydroxy-2-naphthoyl-CoA synthase (EC 4.1.3.36). Genes: menB (ESP62_005150, A0A641AUN8)
  2-succinylbenzoyl-CoA + H(+) = 1,4-dihydroxy-2-naphthoyl-CoA + H2O [RHEA:26562]
Other members. Genes: menC (ESP62_008960, A0A641AMX7)

Pathway: menaquinone biosynthesis (quinol/quinone metabolism) in Aeromicrobium fastidiosum.
